Pathway: Vancomycin resistance - Hymenobacter monticola
KEGG pathway hmt01502
Organism: Hymenobacter monticola (Prokaryotes > Bacteria > Bacteroidota > Hymenobacter)
Projected from a reference pathway through KEGG orthologs, so not all of it need apply to this organism.
Class: Human Diseases > Drug resistance: antimicrobial

Genes:
  MTP16_09880: M15 family metallopeptidase [K08641; EC 3.4.13.22]
  MTP16_06955: bifunctional UDP-N-acetylmuramoyl-tripeptide:D-alanyl-D-alanine ligase/alanine racemase [K01798; EC 5.1.1.1, 6.3.2.10]
  MTP16_08495: UDP-N-acetylmuramoyl-tripeptide--D-alanyl-D-alanine ligase [K01929; EC 6.3.2.10]
  mraY (MTP16_16305): phospho-N-acetylmuramoyl-pentapeptide-transferase [K01000; EC 2.7.8.13]
  murG (MTP16_16320): undecaprenyldiphospho-muramoylpentapeptide beta-N-acetylglucosaminyltransferase [K02563; EC 2.4.1.227]
